# Cadherin signaling - Uloborus diversus
KEGG pathway udv04519
Organism: Uloborus diversus (Eukaryotes > Animals > other Arthropods > Chelicerates)
Genes are placed on KEGG's reference pathway by orthology. The organism may not use every step.
Only part of this genome's gene assignments is listed here.

[Interactions and regulation (reference wiring, genes placed by orthology)]
- The complex of Abi + 129229612 [C3ORF10]/129229899 [C3ORF10] + Hem + Sra-1 activates Arpc5 group (Arpc5, Arpc4, Arpc3A, Arpc1, Arp3, Arp2, Arpc2).
- Arpc5 group activates 129227783 [ACTB_G1].
- Wnt6 group (Wnt6, 129217691 [WNT16], 129216166 [WNT1], 129231666 [WNT5], 129227611 [WNT11]) activates the complex of arr + 129226055 [FZD5_8] group (129226055 [FZD5_8], 129226019 [FZD1_7], 129218572 [FZD4], 129219115 [FZD4]).
- The complex of arr + 129226055 [FZD5_8] group activates 129216223 [DVL].
- 129216223 [DVL] inhibits the complex of 129228119 [GSK3B]/129233910 [GSK3B] + 129228441 [AXIN1].
- p120ctn activates 129226728 [VAV].
- 129226728 [VAV] activates Cdc42 and Mtl group (Mtl, 129227236 [RAC1], 129232744 [RAC1], 129216966 [RAC3]).
- arm indirectly activates arm.
- arm dissociates from alpha-Cat.
- arm activates the complex of 129225971 [TCF7L2]/129235227 [TCF7L2] + 129233154 [EP300]/129233155 [EP300].
- alpha-Cat inhibits IKKbeta.
- IKKbeta activates 129221218 [NFKBIA] by phosphorylation.
- 129228119 [GSK3B]/129233910 [GSK3B] inhibits arm by phosphorylation.
- 129228441 [AXIN1] activates the complex of 129228119 [GSK3B]/129233910 [GSK3B] + CkIalpha.
- p120ctn activates RhoGAPp190.
- arm binds alpha-Cat.
- alpha-Cat binds 129218208 [AJUBA], 129227783 [ACTB_G1] and cno group (cno, Vinc, Actn, 129235246 [TJP1]).
- alpha-Cat activates kibra.
- 129218208 [AJUBA] indirectly activates scalloped.
- 129218208 [AJUBA] inhibits the complex of wts + mats.
- The complex of wts + mats inhibits scalloped by phosphorylation.
- cno group binds 129227783 [ACTB_G1].
- kibra activates the complex of wts + mats.
- The complex of sav + hpo activates wts by phosphorylation.
- Tao activates lic by phosphorylation.
- lic activates 129223435 [P38] by phosphorylation.
- 129223435 [P38] activates Tao.
- Egfr/129224607 [EGFR] indirectly activates Ras64B/Ras85D.
- 129221477 [MAP2K1]/129224730 [MAP2K1] activates rl by phosphorylation.
- The complex of Abi + 129229612 [C3ORF10]/129229899 [C3ORF10] + Hem + Sra-1 activates Arpc5 group.
- 129227783 [ACTB_G1] indirectly activates Rdl group (Rdl, 129231276 [GABRA], 129219285 [GABRB], 129231228 [GABRB]).
- 129217786 [SHOC2] activates Ras64B/Ras85D.
- Cad99C binds the complex of Tmhs group (Tmhs, 129222376 [LHFPL], 129222457 [LHFPL], 129231531 [LHFPL]) + 129222909 [TMC]/129222916 [TMC]/129233419 [TMC] + Cib2/129227921 [CIB2].
- 129222381 [USH1G]/129234631 [USH1G] binds Myo31DF/ck.
- Wnt6 group activates the complex of arr + 129226055 [FZD5_8] group.
- The complex of arr + 129226055 [FZD5_8] group indirectly activates arm.
- arm activates the complex of 129225971 [TCF7L2]/129235227 [TCF7L2] + 129233154 [EP300]/129233155 [EP300].
- 129222971 [CELSR1] binds the complex of 129222971 [CELSR1] + Vang.
- 129231593 [FAT1_3] binds Abi group (Abi, Hem, Sra-1, 129229612 [C3ORF10], 129229899 [C3ORF10]).
- 129231666 [WNT5]/129227611 [WNT11] activates the complex of 129222971 [CELSR1] + 129226055 [FZD5_8] group.
- The complex of 129222971 [CELSR1] + 129226055 [FZD5_8] group activates the complex of 129216223 [DVL] + 129218677 [ANKRD6].
- The complex of 129216223 [DVL] + 129218677 [ANKRD6] activates DAAM.
- The complex of 129216223 [DVL] + 129218677 [ANKRD6] indirectly activates Mtl group.
- Mtl group indirectly activates 129234479 [JNK]/129235249 [JNK].

[Genes]
- 129231666: protein Wnt-5b-like [K00444]
- Wnt6 (129217507): wingless-type MMTV integration site family, member 6 [K00445]
- 129227611: wingless-type MMTV integration site family, member 11 [K01384]
- 129217691: wingless-type MMTV integration site family, member 16 [K01558]
- arm (129219653): catenin beta 1 [K02105]
- 129228441: axin 1 [K02157]
- 129216223: segment polarity protein dishevelled [K02353]
- 129218572: frizzled-4-like [K02354]
- 129219115: frizzled-4-like [K02354]
- 129226055: frizzled 5/8 [K02375]
- 129226019: frizzled 1/7 [K02432]
- arr (129226657): low density lipoprotein receptor-related protein 5/6 [K03068]
- 129228119: glycogen synthase kinase-3 beta-like isoform X1 [K03083; EC 2.7.11.26]
- 129233910: glycogen synthase kinase-3 beta-like [K03083; EC 2.7.11.26]
- 129216166: wingless-type MMTV integration site family, member 1 [K03209]
- 129224607: epidermal growth factor receptor-like [K04361; EC 2.7.10.1]
- Egfr (129229927): epidermal growth factor receptor-like [K04361; EC 2.7.10.1]
- Cad96Ca (129216949): tyrosine kinase receptor Cad96Ca-like [K04362; EC 2.7.10.1]
- 129234182: tyrosine kinase receptor Cad96Ca-like [K04362; EC 2.7.10.1]
- 129221477: dual specificity mitogen-activated protein kinase kinase 1-like [K04368; EC 2.7.12.2]
- 129224730: dual specificity mitogen-activated protein kinase kinase 1-like [K04368; EC 2.7.12.2]
- rl (129222192): LOW QUALITY PROTEIN: mitogen-activated protein kinase 1-like [K04371; EC 2.7.11.24]
- 129227236: LOW QUALITY PROTEIN: ras-related C3 botulinum toxin substrate 1-like [K04392]
- 129232744: ras-related protein ced-10-like isoform X1 [K04392]
- Mtl (129234223): ras-related C3 botulinum toxin substrate 1-like [K04392]
- Cdc42 (129228216): cell division control protein 42 [K04393]
- hpo (129218415): serine/threonine kinase 3 [K04412]
- Tao (129221589): serine/threonine-protein kinase Tao-like isoform X1 [K04429; EC 2.7.11.1]
- lic (129226932): dual specificity mitogen-activated protein kinase kinase 6-like [K04432; EC 2.7.12.2]
- 129234479: stress-activated protein kinase JNK-like [K04440; EC 2.7.11.24]
- 129235249: stress-activated protein kinase JNK-like [K04440; EC 2.7.11.24]
- 129223435: LOW QUALITY PROTEIN: mitogen-activated protein kinase 14-like [K04441; EC 2.7.11.24]
- 129225971: protein pangolin, isoforms A/H/I/S-like [K04491]
- 129235227: protein pangolin, isoforms A/H/I/S-like [K04491]
- 129233154: CREB-binding protein-like [K04498; EC 2.3.1.48]
- 129233155: CREB-binding protein-like [K04498; EC 2.3.1.48]
- Vang (129224716): vang-like [K04510]
- DAAM (129218484): dishevelled associated activator of morphogenesis [K04512]
- Psn (129216872): presenilin 2 [K04522; EC 3.4.23.-]
- 129222971: cadherin EGF LAG seven-pass G-type receptor 1 [K04600]
- 129221218: NF-kappa-B inhibitor cactus-like [K04734]
- 129234208: vascular endothelial growth factor receptor 1-like [K05097; EC 2.7.10.1]
- 129217750: hepatocyte growth factor receptor-like [K05099; EC 2.7.10.1]
- 129235266: tyrosine-protein kinase RYK-like isoform X1 [K05128; EC 2.7.10.1]
- 129231276: gamma-aminobutyric acid receptor alpha-like isoform X1 [K05175]
- 129219285: gamma-aminobutyric acid receptor subunit beta-like isoform X1 [K05181]
- Rdl (129231038): gamma-aminobutyric acid receptor subunit beta-like [K05181]
- 129231228: gamma-aminobutyric acid receptor subunit beta-like [K05181]
- alpha-Cat (129223736): catenin alpha [K05691]
- 129227783: actin, clone 403 [K05692]
- Actn (129224437): actinin alpha 1/4 [K05699]
- Vinc (129231317): vinculin [K05700]
- 129235246: tight junction protein 1 [K05701]
- cno (129227992): afadin [K05702]
- 129217364: focal adhesion kinase 1-like [K05725; EC 2.7.10.2]
- 129219238: focal adhesion kinase 1-like [K05725; EC 2.7.10.2]
- 129226728: guanine nucleotide exchange factor VAV [K05730]
- RhoGAPp190 (129219368): glucocorticoid receptor DNA-binding factor 1 [K05732]
- Sra-1 (129233707): cytoplasmic FMR1 interacting protein [K05749]
- Hem (129219117): NCK-associated protein 1 [K05750]
- Abi (129221974): abl interactor 2 [K05751]
- 129229612: probable protein BRICK1-B [K05752]
- 129229899: probable protein BRICK1-B [K05752]
- Arpc5 (129219452): actin related protein 2/3 complex, subunit 5 [K05754]
- Arpc4 (129220123): actin related protein 2/3 complex, subunit 4 [K05755]
- Arpc3A (129219974): actin related protein 2/3 complex, subunit 3 [K05756]
- Arpc1 (129230066): actin related protein 2/3 complex, subunit 1A/1B [K05757]
- Arpc2 (129234134): actin related protein 2/3 complex, subunit 2 [K05758]
- pen-2 (129227999): presenilin enhancer 2 [K06170]
- Nct (129229553): nicastrin [K06171]
- aph-1 (129221967): gamma-secretase subunit APH-1 [K06172]
- 129234103: serine/threonine-protein phosphatase PP1-gamma catalytic subunit A [K06269; EC 3.1.3.16]
- 129235255: serine/threonine-protein phosphatase PP1-beta catalytic subunit [K06269; EC 3.1.3.16]
- 129225307: 14-3-3 protein epsilon [K06630]
- 129228045: 14-3-3 protein epsilon [K06630]
- mats (129217123): MOB kinase activator 1 [K06685]
- 129219954: disintegrin and metalloproteinase domain-containing protein 10-like [K06704; EC 3.4.24.81]
- kuz (129227340): disintegrin and metalloproteinase domain-containing protein 10-like [K06704; EC 3.4.24.81]
- 129231158: disintegrin and metalloproteinase domain-containing protein 10-like [K06704; EC 3.4.24.81]
- IKKbeta (129218460): inhibitor of nuclear factor kappa-B kinase subunit alpha-like [K07209; EC 2.7.11.10]
- Ras85D (129217731): GTPase HRas [K07827]
- Ras64B (129231847): ras-like protein 2 [K07830]
- 129216966: Ras-related C3 botulinum toxin substrate 3 [K07861]
- wts (129216005): serine/threonine-protein kinase LATS1-like [K08791; EC 2.7.11.1]
- CkIalpha (129230720): LOW QUALITY PROTEIN: casein kinase I-like [K08957; EC 2.7.11.1]
- scalloped (129218986): transcriptional enhancer factor TEF-1-like [K09448]
- Myo31DF (129225047): unconventional myosin-Id-like [K10356]
- ck (129219396): myosin-VIIa-like [K10359]
- 129216950: 14-3-3 protein zeta isoform X1 [K16197]
- 129219426: 14-3-3 protein zeta-like [K16197]
- 129232434: 14-3-3 protein zeta-like [K16197]
- Cad99C (129226227): cadherin-99C-like [K16500]
- 129231593: LOW QUALITY PROTEIN: fat-like cadherin-related tumor suppressor homolog [K16506]
- 129218208: LIM domain-containing protein [K16682]
- kibra (129219446): protein KIBRA [K16685]
- sav (129230074): scaffold protein salvador [K16686]
- Arp2 (129222608): actin-related protein 2 [K17260]
- Arp3 (129221506): actin-related protein 3 [K18584]
- 129217786: leucine-rich repeat protein soc-2 homolog [K19613]
- 129218677: ankyrin repeat domain-containing protein 6 [K21435]
- 129222381: ankyrin repeat and SAM domain-containing protein 4B-like [K21878]
- 129234631: pre-mRNA splicing regulator USH1G-like [K21878]
- 129222909: transmembrane channel-like protein 7 [K21988]
- 129222916: transmembrane channel-like protein 5 [K21988]
- 129233419: transmembrane channel-like protein 7 [K21988]
- p120ctn (129219425): catenin delta-2 [K23491]
- Cib2 (129217162): calcium and integrin-binding family member 3-like [K23837]
- 129227921: calcium and integrin-binding family member 3-like [K23837]
- 129222376: LHFPL tetraspan subfamily member 2a protein-like isoform X1 [K23893]
- 129222457: LHFPL tetraspan subfamily member 2a protein-like [K23893]
- Tmhs (129229506): LHFPL tetraspan subfamily member 3 protein-like [K23893]
- 129231531: LHFPL tetraspan subfamily member 2 protein-like [K23893]
